# nuclear factor, erythroid 2 like 2 signaling pathway

Organism: Ictidomys tridecemlineatus
Source: Rat Genome Database Pathway Ontology annotations
Evidence codes: ISO sequence orthology

Nuclear factor, 2 like 2 (Nfe2l2, also known as Nrf2) signaling pathway is one of the most important regulator of antioxidant and/or electrophilic stress responses. Upon activation, Nfe2l2 induces the expression of antioxidant, xenobiotic metabolism, and cytoprotective genes, among others. Deregulation of the pathway has been associated with various conditions, including neurodegeneration and cancer.

Genes annotated directly (27):
- Brca1 (BRCA1 DNA repair associated): ISO PMID:24647116
- Btrc (beta-transducin repeat containing E3 ubiquitin protein ligase): ISO PMID:24647116
- Cdkn1a (cyclin dependent kinase inhibitor 1A): ISO PMID:24647116
- Chd6 (chromodomain helicase DNA binding protein 6): ISO PMID:24647116
- Crebbp (CREB binding lysine acetyltransferase): ISO PMID:24647116
- Cul1 (cullin 1): ISO PMID:24647116
- Cul3 (cullin 3): ISO PMID:24647116
- Dpp3 (dipeptidyl peptidase 3): ISO PMID:24647116
- Gadd45gip1 (GADD45G interacting protein 1): ISO PMID:24647116
- Gsk3a (glycogen synthase kinase 3 alpha): ISO PMID:25937177
- Gsk3b (glycogen synthase kinase 3 beta): ISO PMID:25937177
- Ikbkb (inhibitor of nuclear factor kappa B kinase subunit beta): ISO PMID:24647116
- Keap1 (kelch like ECH associated protein 1): ISO PMID:20026152; ISO PMID:24647116
- Maff (MAF bZIP transcription factor F): ISO PMID:24647116
- Mafg (MAF bZIP transcription factor G): ISO PMID:24647116
- Mafk (MAF bZIP transcription factor K): ISO PMID:24647116
- Ncoa3 (nuclear receptor coactivator 3): ISO PMID:24647116
- Nfe2l2 (NFE2 like bZIP transcription factor 2): ISO PMID:24647116
- Nqo1 (NAD(P)H quinone dehydrogenase 1): ISO PMID:31432116
- Palb2 (partner and localizer of BRCA2): ISO PMID:24647116
- Pgam5 (PGAM family member 5, mitochondrial serine/threonine protein phosphatase): ISO PMID:24647116
- Pten (phosphatase and tensin homolog): ISO PMID:25937177
- Rbx1 (ring-box 1): ISO PMID:24647116
- Rnf4 (ring finger protein 4): ISO PMID:24647116
- Siah2 (siah E3 ubiquitin protein ligase 2): ISO PMID:24647116
- Skp1 (S-phase kinase associated protein 1): ISO PMID:24647116
- Sqstm1 (sequestosome 1): ISO PMID:24647116

Identifier: PW:0000369
Synonyms: Nrf2 signaling pathway
Parent terms: is a cellular detoxification pathway; is a oxidative stress response pathway; is a transcription factor mediated signaling pathway; is a xenobiotic metabolic pathway; is a transcription pathway via transcription factor mediated signaling
